Mcoln1
Organism: Mus musculus (translated from human by orthology)
Modification: phosphorylation
Evidence: text mining, prediction, high-throughput screens or automatic expansion of pathway diagrams; not curated as such by hand; the effect may be indirect
Protein name: Mucolipin-1

Proteins and sites reported downstream:
1. Ulk1: Ser555 [REACH; PMID 31822666]